Pathway: Fructose and mannose metabolism - Mangifera indica (mango)
KEGG pathway minc00051
Organism: Mangifera indica (mango) (Eukaryotes > Plants > Eudicots > Sumac family)
Derived from the reference map by orthology, which does not show that the pathway is active here.
Class: Metabolism > Carbohydrate metabolism

GDP-Man biosynthesis, Man => GDP-Man (module M01015, complete in this genome):
1. D-Mannose => D-Mannose 6-phosphate. ATP + D-Mannose <=> ADP + D-Mannose 6-phosphate (R01326, EC 2.7.1.1). Catalysed by hexokinase: 123194585, 123199606, 123200119, 123205861, 123206194, 123206363, 123209619, 123211002, 123219183, 123224827, 123230159.
2. D-Mannose 6-phosphate <=> D-Mannose 1-phosphate (R01818, EC 5.4.2.8). Catalysed by phosphomannomutase: 123207202, 123222384, 123224303.
3. D-Mannose 1-phosphate => GDP-mannose. GTP + D-Mannose 1-phosphate <=> Diphosphate + GDP-mannose (R00885, EC 2.7.7.13). Catalysed by mannose-1-phosphate guanylyltransferase: 123193649, 123210397, 123224255, 123227558.

GDP-L-Fuc biosynthesis, GDP-Man => GDP-L-Fuc (module M01016, complete in this genome):
1. GDP-mannose => GDP-4-dehydro-6-deoxy-D-mannose. GDP-mannose <=> GDP-4-dehydro-6-deoxy-D-mannose + H2O (R00888, EC 4.2.1.47). Catalysed by GDPmannose 4,6-dehydratase: 123199474, 123200169.
2. GDP-4-dehydro-6-deoxy-D-mannose => GDP-L-fucose. GDP-L-fucose + NADP+ <=> GDP-4-dehydro-6-deoxy-D-mannose + NADPH + H+ (R05692, EC 1.1.1.271). Catalysed by GDP-L-fucose synthase: 123195028, 123200814.

Further reactions:
  D-Fructose 6-phosphate <=> D-Mannose 6-phosphate. D-Mannose 6-phosphate <=> D-Fructose 6-phosphate (R00772, EC 5.3.1.8). Catalysed by mannose-6-phosphate isomerase: 123198431, 123214184, 123225842.
  D-Fructose => D-Fructose 6-phosphate. ATP + D-Fructose <=> ADP + D-Fructose 6-phosphate (R00760, EC 2.7.1.1, 2.7.1.4). Catalysed by hexokinase: 123194585, 123199606, 123200119, 123205861, 123206194, 123206363, 123209619, 123211002, 123219183, 123224827, 123230159; fructokinase: 123197154, 123203714, 123221640, 123224763, 123228696.
  D-Fructose 6-phosphate => D-Fructose 1,6-bisphosphate. ATP + D-Fructose 6-phosphate <=> ADP + D-Fructose 1,6-bisphosphate (R00756, EC 2.7.1.11). Catalysed by 6-phosphofructokinase 1: 123194407, 123194613, 123199805, 123200109, 123200527, 123205919, 123218827, 123219443, 123225861, 123227968.
  D-Fructose 1,6-bisphosphate => D-Fructose 6-phosphate. D-Fructose 1,6-bisphosphate + H2O <=> D-Fructose 6-phosphate + Orthophosphate (R00762, EC 3.1.3.11). Catalysed by fructose-1,6-bisphosphatase I: 123195213, 123202001, 123202542, 123212904, 123229996.
  D-Fructose 6-phosphate <=> D-Fructose 1,6-bisphosphate. Diphosphate + D-Fructose 6-phosphate <=> Orthophosphate + D-Fructose 1,6-bisphosphate (R00764, EC 2.7.1.90). Catalysed by diphosphate-dependent phosphofructokinase: 123193569, 123202583, 123207592, 123218791, 123222573, 123229256.
  D-Fructose 1,6-bisphosphate <=> D-Glyceraldehyde 3-phosphate. D-Fructose 1,6-bisphosphate <=> Glycerone phosphate + D-Glyceraldehyde 3-phosphate (R01068, EC 4.1.2.13). Catalysed by fructose-bisphosphate aldolase, class I: 123201998, 123212986, 123214442, 123214782, 123221363, 123228150, 123228420.
  D-Glyceraldehyde 3-phosphate <=> Glycerone phosphate (R01015, EC 5.3.1.1). Catalysed by triosephosphate isomerase (TIM): 123193329, 123200137, 123207886, 123208947, 123214851, 123226137, 123226961, 123226967.
  beta-D-Fructose 2,6-bisphosphate => D-Fructose 6-phosphate. beta-D-Fructose 2,6-bisphosphate + H2O <=> D-Fructose 6-phosphate + Orthophosphate (R00763, EC 3.1.3.46). Catalysed by 6-phosphofructo-2-kinase / fructose-2,6-biphosphatase 3: 123205196, 123226582.
  D-Fructose 1-phosphate <=> Glycerone phosphate + D-Glyceraldehyde (R02568, EC 4.1.2.13). Catalysed by fructose-bisphosphate aldolase, class I: 123201998, 123212986, 123214442, 123214782, 123221363, 123228150, 123228420.
  beta-D-Fructose 2,6-bisphosphate => beta-D-Fructose 6-phosphate. beta-D-Fructose 2,6-bisphosphate + H2O <=> beta-D-Fructose 6-phosphate + Orthophosphate (R02731, EC 3.1.3.46). Catalysed by 6-phosphofructo-2-kinase / fructose-2,6-biphosphatase 3: 123205196, 123226582.
  1,4-beta-D-Mannan => D-Mannose. 1,4-beta-D-Mannan + (n-1) H2O <=> n D-Mannose (R01332, EC 3.2.1.78). Catalysed by mannan endo-1,4-beta-mannosidase: 123196368, 123198554, 123201378, 123215338, 123216244, 123223703, 123229512.
  ADP-mannose => D-Mannose 1-phosphate. ADP-mannose + H2O <=> AMP + D-Mannose 1-phosphate (R02677, EC 3.6.1.21). Catalysed by ADP-sugar diphosphatase: 123212545.
  D-Sorbitol <=> D-Fructose. D-Sorbitol + NAD+ <=> D-Fructose + NADH + H+ (R00875, EC 1.1.1.14). Catalysed by L-iditol 2-dehydrogenase: 123197316, 123226085.
  alpha-D-Glucose <=> D-Fructose (R00878, EC 5.3.1.5). Catalysed by xylose isomerase: 123195155, 123200570.

Modules complete in this genome:
  Ascorbate biosynthesis, plants, fructose-6P => ascorbate (M00114)
  GDP-L-Fuc biosynthesis, GDP-Man => GDP-L-Fuc (M01016)
  GDP-Man biosynthesis, Man => GDP-Man (M01015)
  GDP-Man biosynthesis, Fru-6P => GDP-Man (M01000)
